Organism: Picathartes gymnocephalus. Proteins placed by automatic annotation (unreviewed entries).

Sub-pathway: L-serine from 3-phospho-D-glycerate
Step 1 of 3: phosphoglycerate dehydrogenase (EC 1.1.1.95). Genes: Phgdh (PICGYM_R00323, A0A851BIQ4)
  (2R)-3-phosphoglycerate + NAD(+) = 3-phosphooxypyruvate + NADH + H(+) [RHEA:12641]
Step 3 of 3: phosphoserine phosphatase (EC 3.1.3.3). Genes: Psph (PICGYM_R07707, A0A851BI29)
  O-phospho-D-serine + H2O = D-serine + phosphate [RHEA:24873]
  O-phospho-L-serine + H2O = L-serine + phosphate [RHEA:21208]

Pathway: L-serine biosynthesis (amino-acid biosynthesis) in Picathartes gymnocephalus.
